# Aminobenzoate degradation - Corynebacterium ammoniagenes
KEGG pathway camg00627
Organism: Corynebacterium ammoniagenes (Prokaryotes > Bacteria > Actinomycetota > Corynebacterium)
Derived from the reference map by orthology, which does not show that the pathway is active here.
Class: Metabolism > Xenobiotics biodegradation and metabolism

Reactions
  Benzoyl phosphate => Benzoate. Benzoyl phosphate + H2O <=> Benzoate + Orthophosphate (R01421, EC 3.6.1.7). Catalysed by acylphosphatase: CAMM_05395.
  Phenol => Catechol. Phenol + Oxygen + NADPH + H+ <=> Catechol + NADP+ + H2O (R00815, EC 1.14.13.7). Catalysed by phenol 2-monooxygenase (NADPH): CAMM_01760, CAMM_12580.
  Crotonoyl-CoA => (S)-3-Hydroxybutanoyl-CoA. (S)-3-Hydroxybutanoyl-CoA <=> Crotonoyl-CoA + H2O (R03026, EC 4.2.1.17). Catalysed by enoyl-CoA hydratase: CAMM_03825.
  Benzamide => Benzoate. Benzamide + H2O <=> Benzoate + Ammonia (R05590, EC 3.5.1.4). Catalysed by amidase: CAMM_11980, CAMM_12065.
